Organism: Homo sapiens
Evidence: text mining, prediction, high-throughput screens or automatic expansion of pathway diagrams; not curated as such by hand

Text-mined or predicted regulation:
- Transcription factors without a cited paper, each regulates transcription of [this gene product]: CEBPA, CTCF, TFAP2C [PAZAR, DoRothEA confidence D]

Target: NEU2
Identifier: Q9Y3R4
Protein name: Sialidase-2